Glyoxylate cycle in Amycolatopsis tolypomycina

Class: Carbohydrate metabolism. Proteins placed by automatic annotation (unreviewed entries).

Sub-pathway: (S)-malate from isocitrate
Step 2 of 2: malate synthase (EC 2.3.3.9). Genes: SAMN04489727_2351 (A0A1H4PB65), SAMN04489727_2649 (A0A1H4PY27)
  glyoxylate + acetyl-CoA + H2O = (S)-malate + CoA + H(+) [RHEA:18181]
